Organism: Strigops habroptila. Proteins placed by automatic annotation (unreviewed entries).

Sub-pathway: pyridoxine 5'-phosphate from D-erythrose 4-phosphate
Step 3 of 5: phosphoserine transaminase (EC 2.6.1.52). Genes: PSAT1 (A0A672UCR8)
  O-phospho-L-serine + 2-oxoglutarate = 3-phosphooxypyruvate + L-glutamate [RHEA:14329]

Not placed at a step:
Other members. Genes: PSAT1 (A0A672UA80)

Pathway: pyridoxine 5'-phosphate biosynthesis (cofactor biosynthesis) in Strigops habroptila.
